C21-steroid hormone metabolism in Kryptolebias marmoratus

Class: Lipid metabolism. Proteins placed by automatic annotation (unreviewed entries).

Member: cholesterol monooxygenase (side-chain-cleaving) (EC 1.14.15.6). Genes: A0A2L0EBW2
  6 reduced [adrenodoxin] + cholesterol + 3 O2 + 6 H(+) = 4-methylpentanal + pregnenolone + 6 oxidized [adrenodoxin] + 4 H2O [RHEA:35739]
Other members. Genes: ENSKMAG00000018869.1 (A0A3Q3B875)
